Clusters of the STRING functional association network
Organism: Aegilops tauschii
Each line gives the genes, then the name.

A0A452XDN2 (Fe2OG dioxygenase domain-containing protein); A0A452XHE7 (Fe2OG dioxygenase domain-containing protein); A0A452Y2I9 (Fe2OG dioxygenase domain-containing protein); A0A452Y6V3 (DIOX_N domain-containing protein); A0A452ZJL0 (Fe2OG dioxygenase domain-containing protein); A0A452ZVY7 (Fe2OG dioxygenase domain-containing protein); A0A452ZVY9 (Fe2OG dioxygenase domain-containing protein); A0A453AF25 (Fe2OG dioxygenase domain-containing protein); A0A453AFZ8 (Fe2OG dioxygenase domain-containing protein); A0A453CHE8 (Fe2OG dioxygenase domain-containing protein); A0A453D3M9 (Fe2OG dioxygenase domain-containing protein); A0A453DBT1 (Fe2OG dioxygenase domain-containing protein); A0A453DC61 (Fe2OG dioxygenase domain-containing protein); A0A453DC75 (Fe2OG dioxygenase domain-containing protein); A0A453E6Q6 (Fe2OG dioxygenase domain-containing protein); A0A453E9X5 (Fe2OG dioxygenase domain-containing protein); A0A453EF45 (Fe2OG dioxygenase domain-containing protein); A0A453FJ69 (Fe2OG dioxygenase domain-containing protein); A0A453G5U1 (Fe2OG dioxygenase domain-containing protein); A0A453G5Z6 (Fe2OG dioxygenase domain-containing protein); A0A453GAN1 (Fe2OG dioxygenase domain-containing protein); A0A453GKV6 (Fe2OG dioxygenase domain-containing protein); A0A453GYJ8 (Fe2OG dioxygenase domain-containing protein); A0A453GZP7 (Fe2OG dioxygenase domain-containing protein); A0A453IP12 (Fe2OG dioxygenase domain-containing protein); A0A453ISP8 (Fe2OG dioxygenase domain-containing protein); A0A453JB57 (Fe2OG dioxygenase domain-containing protein); A0A453JDD0 (Fe2OG dioxygenase domain-containing protein); A0A453JDJ8 (Fe2OG dioxygenase domain-containing protein); A0A453L7M9 (Fe2OG dioxygenase domain-containing protein); A0A453MKS8 (Fe2OG dioxygenase domain-containing protein); A0A453MLZ9 (Fe2OG dioxygenase domain-containing protein); A0A453MN73 (Fe2OG dioxygenase domain-containing protein); A0A453NI93 (Fe2OG dioxygenase domain-containing protein); A0A453NLA1 (Fe2OG dioxygenase domain-containing protein); A0A453P4R3 (Fe2OG dioxygenase domain-containing protein); A0A453PID4 (Fe2OG dioxygenase domain-containing protein); A0A453QWJ1 (Fe2OG dioxygenase domain-containing protein); A0A453QWQ2 (Fe2OG dioxygenase domain-containing protein); A0A453REM0 (Fe2OG dioxygenase domain-containing protein); A0A453SST9 (Fe2OG dioxygenase domain-containing protein); A0A453SSU2 (Fe2OG dioxygenase domain-containing protein); A0A453SUN5 (Fe2OG dioxygenase domain-containing protein); A0A453T814 (Fe2OG dioxygenase domain-containing protein); A0A453TB61 (Fe2OG dioxygenase domain-containing protein) -> Isopenicillin N synthase-like, Fe(2+) 2OG dioxygenase domain
A0A452XDN2 (Fe2OG dioxygenase domain-containing protein); A0A452XHE7 (Fe2OG dioxygenase domain-containing protein); A0A452Y2I9 (Fe2OG dioxygenase domain-containing protein); A0A452Y6V3 (DIOX_N domain-containing protein); A0A452ZJL0 (Fe2OG dioxygenase domain-containing protein); A0A452ZVY7 (Fe2OG dioxygenase domain-containing protein); A0A452ZVY9 (Fe2OG dioxygenase domain-containing protein); A0A453AF25 (Fe2OG dioxygenase domain-containing protein); A0A453AFZ8 (Fe2OG dioxygenase domain-containing protein); A0A453CHE8 (Fe2OG dioxygenase domain-containing protein); A0A453D3M9 (Fe2OG dioxygenase domain-containing protein); A0A453DC61 (Fe2OG dioxygenase domain-containing protein); A0A453E6Q6 (Fe2OG dioxygenase domain-containing protein); A0A453E9X5 (Fe2OG dioxygenase domain-containing protein); A0A453EF45 (Fe2OG dioxygenase domain-containing protein); A0A453FJ69 (Fe2OG dioxygenase domain-containing protein); A0A453G5U1 (Fe2OG dioxygenase domain-containing protein); A0A453G5Z6 (Fe2OG dioxygenase domain-containing protein); A0A453GAN1 (Fe2OG dioxygenase domain-containing protein); A0A453GKV6 (Fe2OG dioxygenase domain-containing protein); A0A453GYJ8 (Fe2OG dioxygenase domain-containing protein); A0A453GZP7 (Fe2OG dioxygenase domain-containing protein); A0A453IP12 (Fe2OG dioxygenase domain-containing protein); A0A453ISP8 (Fe2OG dioxygenase domain-containing protein); A0A453JB57 (Fe2OG dioxygenase domain-containing protein); A0A453JDD0 (Fe2OG dioxygenase domain-containing protein); A0A453JDJ8 (Fe2OG dioxygenase domain-containing protein); A0A453MKS8 (Fe2OG dioxygenase domain-containing protein); A0A453MN73 (Fe2OG dioxygenase domain-containing protein); A0A453NLA1 (Fe2OG dioxygenase domain-containing protein); A0A453P4R3 (Fe2OG dioxygenase domain-containing protein); A0A453PID4 (Fe2OG dioxygenase domain-containing protein); A0A453QWJ1 (Fe2OG dioxygenase domain-containing protein); A0A453QWQ2 (Fe2OG dioxygenase domain-containing protein); A0A453REM0 (Fe2OG dioxygenase domain-containing protein); A0A453SST9 (Fe2OG dioxygenase domain-containing protein); A0A453SSU2 (Fe2OG dioxygenase domain-containing protein); A0A453SUN5 (Fe2OG dioxygenase domain-containing protein); A0A453T814 (Fe2OG dioxygenase domain-containing protein); A0A453TB61 (Fe2OG dioxygenase domain-containing protein) -> Isopenicillin N synthase-like, Fe(2+) 2OG dioxygenase domain
A0A452XHE7 (Fe2OG dioxygenase domain-containing protein); A0A453AF25 (Fe2OG dioxygenase domain-containing protein); A0A453AFZ8 (Fe2OG dioxygenase domain-containing protein); A0A453D3M9 (Fe2OG dioxygenase domain-containing protein); A0A453DC61 (Fe2OG dioxygenase domain-containing protein); A0A453E6Q6 (Fe2OG dioxygenase domain-containing protein); A0A453GAN1 (Fe2OG dioxygenase domain-containing protein); A0A453GKV6 (Fe2OG dioxygenase domain-containing protein); A0A453GYJ8 (Fe2OG dioxygenase domain-containing protein); A0A453GZP7 (Fe2OG dioxygenase domain-containing protein); A0A453IP12 (Fe2OG dioxygenase domain-containing protein); A0A453JDD0 (Fe2OG dioxygenase domain-containing protein); A0A453JDJ8 (Fe2OG dioxygenase domain-containing protein); A0A453MN73 (Fe2OG dioxygenase domain-containing protein); A0A453NLA1 (Fe2OG dioxygenase domain-containing protein); A0A453PID4 (Fe2OG dioxygenase domain-containing protein); A0A453QWJ1 (Fe2OG dioxygenase domain-containing protein); A0A453QWQ2 (Fe2OG dioxygenase domain-containing protein); A0A453REM0 (Fe2OG dioxygenase domain-containing protein); A0A453SST9 (Fe2OG dioxygenase domain-containing protein); A0A453SSU2 (Fe2OG dioxygenase domain-containing protein); A0A453T814 (Fe2OG dioxygenase domain-containing protein); A0A453TB61 (Fe2OG dioxygenase domain-containing protein) -> Isopenicillin N synthase-like, Fe(2+) 2OG dioxygenase domain
A0A453AF25 (Fe2OG dioxygenase domain-containing protein); A0A453D3M9 (Fe2OG dioxygenase domain-containing protein); A0A453E6Q6 (Fe2OG dioxygenase domain-containing protein); A0A453GKV6 (Fe2OG dioxygenase domain-containing protein); A0A453GYJ8 (Fe2OG dioxygenase domain-containing protein); A0A453GZP7 (Fe2OG dioxygenase domain-containing protein); A0A453IP12 (Fe2OG dioxygenase domain-containing protein); A0A453JDD0 (Fe2OG dioxygenase domain-containing protein); A0A453MN73 (Fe2OG dioxygenase domain-containing protein); A0A453PID4 (Fe2OG dioxygenase domain-containing protein); A0A453REM0 (Fe2OG dioxygenase domain-containing protein); A0A453T814 (Fe2OG dioxygenase domain-containing protein); A0A453TB61 (Fe2OG dioxygenase domain-containing protein) -> Isopenicillin N synthase-like, Fe(2+) 2OG dioxygenase domain
A0A453AF25 (Fe2OG dioxygenase domain-containing protein); A0A453D3M9 (Fe2OG dioxygenase domain-containing protein); A0A453GYJ8 (Fe2OG dioxygenase domain-containing protein); A0A453GZP7 (Fe2OG dioxygenase domain-containing protein); A0A453MN73 (Fe2OG dioxygenase domain-containing protein); A0A453PID4 (Fe2OG dioxygenase domain-containing protein); A0A453REM0 (Fe2OG dioxygenase domain-containing protein); A0A453TB61 (Fe2OG dioxygenase domain-containing protein) -> Mixed, incl. C-20 gibberellin 2-beta-dioxygenase activity, and S-glycoside biosynthetic process
A0A453B705 (Uncharacterized protein); A0A453DM29 (Cytochrome c oxidase subunit 3); A0A453DQX8 (COX2_CUA domain-containing protein); A0A453G404 (CYTB_NTER domain-containing protein); A0A453HUM9 (NADH-ubiquinone oxidoreductase chain 3); A0A453LDE5 (Cytochrome c oxidase subunit 1) -> Mixed, incl. Cytochrome b/b6/petB, and Cytochrome c oxidase subunit III domain
A0A453AFZ8 (Fe2OG dioxygenase domain-containing protein); A0A453DC61 (Fe2OG dioxygenase domain-containing protein); A0A453GAN1 (Fe2OG dioxygenase domain-containing protein); A0A453QWJ1 (Fe2OG dioxygenase domain-containing protein); A0A453SSU2 (Fe2OG dioxygenase domain-containing protein) -> Mixed, incl. Naringenin 3-dioxygenase activity, and Fruit ripening
A0A452Y2I9 (Fe2OG dioxygenase domain-containing protein); A0A452Y6V3 (DIOX_N domain-containing protein); A0A452ZJL0 (Fe2OG dioxygenase domain-containing protein); A0A452ZVY7 (Fe2OG dioxygenase domain-containing protein); A0A452ZVY9 (Fe2OG dioxygenase domain-containing protein); A0A453CHE8 (Fe2OG dioxygenase domain-containing protein); A0A453E9X5 (Fe2OG dioxygenase domain-containing protein); A0A453EF45 (Fe2OG dioxygenase domain-containing protein); A0A453FJ69 (Fe2OG dioxygenase domain-containing protein); A0A453G5U1 (Fe2OG dioxygenase domain-containing protein); A0A453G5Z6 (Fe2OG dioxygenase domain-containing protein); A0A453ISP8 (Fe2OG dioxygenase domain-containing protein); A0A453JB57 (Fe2OG dioxygenase domain-containing protein); A0A453MKS8 (Fe2OG dioxygenase domain-containing protein); A0A453P4R3 (Fe2OG dioxygenase domain-containing protein) -> C-19 gibberellin 2-beta-dioxygenase activity, and Gibberellin 20-oxidase activity
A0A452Y2I9 (Fe2OG dioxygenase domain-containing protein); A0A452Y6V3 (DIOX_N domain-containing protein); A0A452ZJL0 (Fe2OG dioxygenase domain-containing protein); A0A453E9X5 (Fe2OG dioxygenase domain-containing protein); A0A453EF45 (Fe2OG dioxygenase domain-containing protein); A0A453FJ69 (Fe2OG dioxygenase domain-containing protein); A0A453G5U1 (Fe2OG dioxygenase domain-containing protein); A0A453G5Z6 (Fe2OG dioxygenase domain-containing protein); A0A453MKS8 (Fe2OG dioxygenase domain-containing protein); A0A453P4R3 (Fe2OG dioxygenase domain-containing protein) -> C-19 gibberellin 2-beta-dioxygenase activity, and Gibberellin 20-oxidase activity
A0A452Y2I9 (Fe2OG dioxygenase domain-containing protein); A0A452ZJL0 (Fe2OG dioxygenase domain-containing protein); A0A453E9X5 (Fe2OG dioxygenase domain-containing protein); A0A453G5Z6 (Fe2OG dioxygenase domain-containing protein); A0A453MKS8 (Fe2OG dioxygenase domain-containing protein) -> Gibberellin 20-oxidase activity, and C-19 gibberellin 2-beta-dioxygenase activity
A0A452ZZJ4 (Fe2OG dioxygenase domain-containing protein); A0A453DPR4 (Fe2OG dioxygenase domain-containing protein); A0A453GF11 (Fe2OG dioxygenase domain-containing protein); A0A453QWK3 (Fe2OG dioxygenase domain-containing protein); A0A453TA46 (Fe2OG dioxygenase domain-containing protein) -> Mixed, incl. Oxidoreductase activity, acting on paired donors, with incorporation or reduction of molecular oxygen, with 2-oxoglutarate as one donor, and the other dehydrogenated, and S-glycoside biosynthetic process
A0A452XHB1 (Fe2OG dioxygenase domain-containing protein); A0A452YNT3 (Fe2OG dioxygenase domain-containing protein); A0A452ZJ11 (Uncharacterized protein); A0A453AFP3 (Fe2OG dioxygenase domain-containing protein); A0A453QGM2 (Fe2OG dioxygenase domain-containing protein) -> Oxidoreductase activity, acting on paired donors, with incorporation or reduction of molecular oxygen, with 2-oxoglutarate as one donor, and the other dehydrogenated, and Isopenicillin N synthase-like, Fe(2+) 2OG dioxygenase domain
A0A452XDS6 (Cytochrome c oxidase subunit 3); A0A453GT90 (Uncharacterized protein); A0A453HUL9 (CYTB_NTER domain-containing protein); A0A453LDG2 (Cytochrome c oxidase subunit 1); A0A453RVA8 (COX2_TM domain-containing protein); A0A453SSK8 (NADH-ubiquinone oxidoreductase chain 3) -> Mixed, incl. Cytochrome C oxidase subunit II, transmembrane domain, and Cytochrome b(N-terminal)/b6/petB
A0A452Y087 (Fe2OG dioxygenase domain-containing protein); A0A452Y0B4 (Fe2OG dioxygenase domain-containing protein); A0A452ZGL2 (Uncharacterized protein); A0A453A1X0 (Uncharacterized protein); A0A453AQS5 (Uncharacterized protein); A0A453AVV4 (Uncharacterized protein); A0A453AW26 (Uncharacterized protein); A0A453B6J5 (Uncharacterized protein); A0A453FKZ1 (Uncharacterized protein); A0A453FPQ2 (Uncharacterized protein); A0A453GY54 (Uncharacterized protein); A0A453HJ89 (Fe2OG dioxygenase domain-containing protein); A0A453HQ36 (Uncharacterized protein); A0A453KYS5 (Fe2OG dioxygenase domain-containing protein); A0A453N486 (Uncharacterized protein); A0A453PP66 (Fe2OG dioxygenase domain-containing protein); A0A453QIW1 (Uncharacterized protein); A0A453RHN5 (Uncharacterized protein); A0A453SC62 (Fe2OG dioxygenase domain-containing protein); A0A453SX03 (Sm domain-containing protein) -> GH3 family, and 1-aminocyclopropane-1-carboxylate oxidase activity
A0A452Y087 (Fe2OG dioxygenase domain-containing protein); A0A452Y0B4 (Fe2OG dioxygenase domain-containing protein); A0A452ZGL2 (Uncharacterized protein); A0A453A1X0 (Uncharacterized protein); A0A453AQS5 (Uncharacterized protein); A0A453AVV4 (Uncharacterized protein); A0A453AW26 (Uncharacterized protein); A0A453FKZ1 (Uncharacterized protein); A0A453HJ89 (Fe2OG dioxygenase domain-containing protein); A0A453HQ36 (Uncharacterized protein); A0A453KYS5 (Fe2OG dioxygenase domain-containing protein); A0A453N486 (Uncharacterized protein); A0A453PP66 (Fe2OG dioxygenase domain-containing protein); A0A453QIW1 (Uncharacterized protein); A0A453SC62 (Fe2OG dioxygenase domain-containing protein) -> GH3 family, and 1-aminocyclopropane-1-carboxylate oxidase activity
A0A452Y0B4 (Fe2OG dioxygenase domain-containing protein); A0A453HJ89 (Fe2OG dioxygenase domain-containing protein); A0A453KYS5 (Fe2OG dioxygenase domain-containing protein); A0A453PP66 (Fe2OG dioxygenase domain-containing protein); A0A453SC62 (Fe2OG dioxygenase domain-containing protein) -> 1-aminocyclopropane-1-carboxylate oxidase activity
A0A453A1X0 (Uncharacterized protein); A0A453AQS5 (Uncharacterized protein); A0A453AW26 (Uncharacterized protein); A0A453N486 (Uncharacterized protein); A0A453QIW1 (Uncharacterized protein) -> GH3 family
A0A452XDU0 (Fe2OG dioxygenase domain-containing protein); A0A453AA34 (Fe2OG dioxygenase domain-containing protein); A0A453AG76 (DIOX_N domain-containing protein); A0A453GIR3 (Uncharacterized protein); A0A453JE55 (Fe2OG dioxygenase domain-containing protein) -> Fruit ripening, and Intestinal absorption
A0A452XGM4 (Uncharacterized protein); A0A452XMB1 (Uncharacterized protein); A0A452Y3X2 (DUF1421 domain-containing protein); A0A452ZU77 (Uncharacterized protein); A0A452ZXK2 (Uncharacterized protein); A0A453A9R4 (Uncharacterized protein); A0A453ATB2 (Uncharacterized protein); A0A453AYB4 (Uncharacterized protein); A0A453BAL4 (Uncharacterized protein); A0A453BDF1 (WAT1-related protein); A0A453BE77 (Sialidase domain-containing protein); A0A453CKR7 (RING-type domain-containing protein); A0A453CNS3 (Glycosyltransferase); A0A453CNU4 (Glycosyltransferase); A0A453CNZ9 (Glycosyltransferase); A0A453CP04 (Uncharacterized protein); A0A453CR11 (Uncharacterized protein); A0A453D114 (UDPGT domain-containing protein); A0A453EVH7 (Uncharacterized protein); A0A453FA38 (Uncharacterized protein); A0A453FPP0 (Fe2OG dioxygenase domain-containing protein); A0A453G2R4 (Uncharacterized protein); A0A453G8U3 (Uncharacterized protein); A0A453GJB0 (Uncharacterized protein); A0A453GJC5 (Uncharacterized protein); A0A453GJJ5 (Uncharacterized protein); A0A453GJR9 (Uncharacterized protein); A0A453HFI8 (WAT1-related protein); A0A453I0P5 (Uncharacterized protein); A0A453INM5 (TPX2 domain-containing protein); A0A453JI88 (WAT1-related protein); A0A453JPG4 (Fe2OG dioxygenase domain-containing protein); A0A453JW68 (TPX2 domain-containing protein); A0A453KNT5 (Uncharacterized protein); A0A453KW85 (WAT1-related protein); A0A453MD34 (MFS domain-containing protein); A0A453MMB5 (Uncharacterized protein); A0A453MPN3 (WAT1-related protein); A0A453P8X2 (RING-type domain-containing protein); A0A453PM66 (Uncharacterized protein); A0A453PU45 (Uncharacterized protein); A0A453Q4G3 (RING-type domain-containing protein); A0A453QCU3 (RING-type domain-containing protein); A0A453QCU6 (RING-type domain-containing protein); A0A453QCX0 (RING-type domain-containing protein); A0A453QFK8 (Uncharacterized protein); A0A453QFL4 (Uncharacterized protein); A0A453QFL8 (Uncharacterized protein); A0A453R8H6 (Uncharacterized protein); A0A453R8I7 (Uncharacterized protein); A0A453REC0 (Uncharacterized protein); A0A453REU4 (Uncharacterized protein); A0A453RFA2 (Uncharacterized protein); A0A453RX81 (RING-type domain-containing protein); A0A453RY39 (Uncharacterized protein); A0A453S6A0 (RING-type domain-containing protein); A0A453SY40 (Glycosyltransferase) -> Mixed, incl. SAM dependent carboxyl methyltransferase, and Cis-zeatin O-beta-D-glucosyltransferase activity
A0A452XGM4 (Uncharacterized protein); A0A452XMB1 (Uncharacterized protein); A0A452Y3X2 (DUF1421 domain-containing protein); A0A452ZU77 (Uncharacterized protein); A0A452ZXK2 (Uncharacterized protein); A0A453A9R4 (Uncharacterized protein); A0A453ATB2 (Uncharacterized protein); A0A453AYB4 (Uncharacterized protein); A0A453BAL4 (Uncharacterized protein); A0A453BE77 (Sialidase domain-containing protein); A0A453CKR7 (RING-type domain-containing protein); A0A453CNS3 (Glycosyltransferase); A0A453CNU4 (Glycosyltransferase); A0A453CNZ9 (Glycosyltransferase); A0A453CP04 (Uncharacterized protein); A0A453D114 (UDPGT domain-containing protein); A0A453EVH7 (Uncharacterized protein); A0A453FA38 (Uncharacterized protein); A0A453FPP0 (Fe2OG dioxygenase domain-containing protein); A0A453G2R4 (Uncharacterized protein); A0A453G8U3 (Uncharacterized protein); A0A453GJB0 (Uncharacterized protein); A0A453GJC5 (Uncharacterized protein); A0A453GJJ5 (Uncharacterized protein); A0A453GJR9 (Uncharacterized protein); A0A453INM5 (TPX2 domain-containing protein); A0A453JPG4 (Fe2OG dioxygenase domain-containing protein); A0A453JW68 (TPX2 domain-containing protein); A0A453KW85 (WAT1-related protein); A0A453MD34 (MFS domain-containing protein); A0A453MMB5 (Uncharacterized protein); A0A453P8X2 (RING-type domain-containing protein); A0A453PM66 (Uncharacterized protein); A0A453PU45 (Uncharacterized protein); A0A453Q4G3 (RING-type domain-containing protein); A0A453QCU3 (RING-type domain-containing protein); A0A453QCU6 (RING-type domain-containing protein); A0A453QCX0 (RING-type domain-containing protein); A0A453QFK8 (Uncharacterized protein); A0A453QFL4 (Uncharacterized protein); A0A453QFL8 (Uncharacterized protein); A0A453R8H6 (Uncharacterized protein); A0A453R8I7 (Uncharacterized protein); A0A453REC0 (Uncharacterized protein); A0A453REU4 (Uncharacterized protein); A0A453RFA2 (Uncharacterized protein); A0A453RX81 (RING-type domain-containing protein); A0A453S6A0 (RING-type domain-containing protein); A0A453SY40 (Glycosyltransferase) -> Mixed, incl. SAM dependent carboxyl methyltransferase, and Cis-zeatin O-beta-D-glucosyltransferase activity
A0A452XGM4 (Uncharacterized protein); A0A452XMB1 (Uncharacterized protein); A0A452Y3X2 (DUF1421 domain-containing protein); A0A452ZU77 (Uncharacterized protein); A0A452ZXK2 (Uncharacterized protein); A0A453A9R4 (Uncharacterized protein); A0A453ATB2 (Uncharacterized protein); A0A453AYB4 (Uncharacterized protein); A0A453CNS3 (Glycosyltransferase); A0A453CNU4 (Glycosyltransferase); A0A453CNZ9 (Glycosyltransferase); A0A453CP04 (Uncharacterized protein); A0A453D114 (UDPGT domain-containing protein); A0A453EVH7 (Uncharacterized protein); A0A453FA38 (Uncharacterized protein); A0A453FPP0 (Fe2OG dioxygenase domain-containing protein); A0A453G2R4 (Uncharacterized protein); A0A453G8U3 (Uncharacterized protein); A0A453GJB0 (Uncharacterized protein); A0A453GJC5 (Uncharacterized protein); A0A453GJJ5 (Uncharacterized protein); A0A453GJR9 (Uncharacterized protein); A0A453INM5 (TPX2 domain-containing protein); A0A453JPG4 (Fe2OG dioxygenase domain-containing protein); A0A453JW68 (TPX2 domain-containing protein); A0A453KW85 (WAT1-related protein); A0A453MD34 (MFS domain-containing protein); A0A453MMB5 (Uncharacterized protein); A0A453PM66 (Uncharacterized protein); A0A453PU45 (Uncharacterized protein); A0A453QFK8 (Uncharacterized protein); A0A453QFL4 (Uncharacterized protein); A0A453QFL8 (Uncharacterized protein); A0A453R8H6 (Uncharacterized protein); A0A453R8I7 (Uncharacterized protein); A0A453REC0 (Uncharacterized protein); A0A453REU4 (Uncharacterized protein); A0A453RFA2 (Uncharacterized protein); A0A453SY40 (Glycosyltransferase) -> Methyltransferase, alpha-helical capping domain, and Cis-zeatin O-beta-D-glucosyltransferase activity
A0A452XGM4 (Uncharacterized protein); A0A452XMB1 (Uncharacterized protein); A0A452ZXK2 (Uncharacterized protein); A0A453A9R4 (Uncharacterized protein); A0A453ATB2 (Uncharacterized protein); A0A453AYB4 (Uncharacterized protein); A0A453D114 (UDPGT domain-containing protein); A0A453FA38 (Uncharacterized protein); A0A453G2R4 (Uncharacterized protein); A0A453G8U3 (Uncharacterized protein); A0A453GJB0 (Uncharacterized protein); A0A453GJC5 (Uncharacterized protein); A0A453GJJ5 (Uncharacterized protein); A0A453GJR9 (Uncharacterized protein); A0A453KW85 (WAT1-related protein); A0A453MMB5 (Uncharacterized protein); A0A453PU45 (Uncharacterized protein); A0A453QFK8 (Uncharacterized protein); A0A453QFL4 (Uncharacterized protein); A0A453QFL8 (Uncharacterized protein); A0A453R8H6 (Uncharacterized protein); A0A453R8I7 (Uncharacterized protein); A0A453REC0 (Uncharacterized protein); A0A453REU4 (Uncharacterized protein); A0A453RFA2 (Uncharacterized protein) -> Methyltransferase, alpha-helical capping domain
A0A452XMB1 (Uncharacterized protein); A0A452ZXK2 (Uncharacterized protein); A0A453A9R4 (Uncharacterized protein); A0A453AYB4 (Uncharacterized protein); A0A453FA38 (Uncharacterized protein); A0A453G8U3 (Uncharacterized protein); A0A453GJB0 (Uncharacterized protein); A0A453GJC5 (Uncharacterized protein); A0A453GJJ5 (Uncharacterized protein); A0A453GJR9 (Uncharacterized protein); A0A453MMB5 (Uncharacterized protein); A0A453PU45 (Uncharacterized protein); A0A453QFK8 (Uncharacterized protein); A0A453QFL4 (Uncharacterized protein); A0A453R8H6 (Uncharacterized protein); A0A453R8I7 (Uncharacterized protein); A0A453REC0 (Uncharacterized protein); A0A453REU4 (Uncharacterized protein); A0A453RFA2 (Uncharacterized protein) -> Methyltransferase, alpha-helical capping domain
A0A452XMB1 (Uncharacterized protein); A0A452ZXK2 (Uncharacterized protein); A0A453A9R4 (Uncharacterized protein); A0A453AYB4 (Uncharacterized protein); A0A453G8U3 (Uncharacterized protein); A0A453GJB0 (Uncharacterized protein); A0A453GJC5 (Uncharacterized protein); A0A453GJJ5 (Uncharacterized protein); A0A453MMB5 (Uncharacterized protein); A0A453R8I7 (Uncharacterized protein); A0A453REC0 (Uncharacterized protein); A0A453REU4 (Uncharacterized protein); A0A453RFA2 (Uncharacterized protein) -> Methyltransferase, alpha-helical capping domain
A0A453A9R4 (Uncharacterized protein); A0A453GJB0 (Uncharacterized protein); A0A453GJJ5 (Uncharacterized protein); A0A453MMB5 (Uncharacterized protein); A0A453REU4 (Uncharacterized protein); A0A453RFA2 (Uncharacterized protein) -> SAM dependent carboxyl methyltransferase
A0A452Y3X2 (DUF1421 domain-containing protein); A0A452ZU77 (Uncharacterized protein); A0A453INM5 (TPX2 domain-containing protein); A0A453JW68 (TPX2 domain-containing protein); A0A453PM66 (Uncharacterized protein); A0A453SY40 (Glycosyltransferase) -> Mixed, incl. Regulation of spindle organization, and UBA-like domain DUF1421
A0A453BAL4 (Uncharacterized protein); A0A453BE77 (Sialidase domain-containing protein); A0A453CKR7 (RING-type domain-containing protein); A0A453P8X2 (RING-type domain-containing protein); A0A453QCU6 (RING-type domain-containing protein); A0A453QCX0 (RING-type domain-containing protein); A0A453S6A0 (RING-type domain-containing protein) -> Mixed, incl. Zinc finger, RING-CH-type, and E3 ubiquitin-protein ligase RING1-like
A0A452XE32 (Uncharacterized protein); A0A452XE74 (Complex1_30kDa domain-containing protein); A0A452XEH7 (NADH-ubiquinone oxidoreductase chain 3); A0A452XEW4 (Complex1_49kDa domain-containing protein); A0A453FHR1 (Oxidored_q6 domain-containing protein) -> Mixed, incl. NADH:ubiquinone oxidoreductase, subunit 1, conserved site, and NADH-ubiquinone oxidoreductase, 20 Kd subunit
